# DENND1A
Organism: Homo sapiens
Evidence: text mining, prediction, high-throughput screens or automatic expansion of pathway diagrams; not curated as such by hand
Identifier: Q8TEH3
Protein name: DENN domain-containing protein 1A

Text-mined or predicted regulation:
- Signalling regulators without a cited paper, each acts on DENND1A: AKT1, AKT2, AKT3 [Reactome]
- AR (Androgen receptor) regulates transcription of DENND1A [HTRIdb, ReMap, DoRothEA confidence D; PMID 20610535]
- Transcription factors without a cited paper, each regulates transcription of DENND1A: ADNP, AHR, ARID3A, ARNT, ASCL1, ATF2, ATF3, ATF4, ATF7, BCL11A, BHLHE40, CDX2, CEBPB, CEBPD, CEBPG, CREB1, CREM, EBF1, EOMES, ERG, ETV1, ETV4, FOXA2, FOXO1, GABPA, GATA1, GATA4, GATA6, GRHL2, GTF2B, HHEX, HNF4G, HOXA9, IKZF1, IRF1, IRF4, JUNB, KLF3, KLF9, LYL1, MAFF, MAFG, MAFK, MAX, MBD1, MEIS1, MEIS2, MYB, MYBL2, MYC, MYOD1, NANOG, NCOA1, NCOA2, NCOA3, NFE2, NFE2L2, NFIC, NR2F2, NR2F6, NR3C1, NR4A1, PAX5, PBX2, PKNOX1, POU2F2, POU4F2, POU5F1, PROX1, RBPJ, RFX5, RUNX3, RXRA, SETDB1, SIX2, SMAD3, SOX10, SOX13, SOX6, SP1, SPI1, SPIB, STAT5A, TBX21, TCF3, TCF7, TCF7L2, TERF1, TERF2, XBP1, YY1, ZKSCAN1, ZNF175, ZNF24 [ReMap, DoRothEA confidence D]; BATF, ESRRA, OTX2, ZNF143 [HOCOMOCO, ReMap, DoRothEA confidence C]; CEBPA, EGR1, FOXA1, GATA2, GATA3, HNF4A, MITF, SOX2, TAL1, TFAP2C, ZNF263 [PAZAR, ReMap, DoRothEA confidence B]; CTCF, E2F1, E2F4, ESR1, ETS1, FOS, PRDM14, STAT1 [PAZAR, DoRothEA confidence D]; EP300, JUN, STAT3 [ENCODE-proximal]; JUND [ENCODE-proximal, ReMap, DoRothEA confidence D]; NFE2L1, ZEB2 [ARACNe-GTEx, ReMap, DoRothEA confidence C]; RELA, SRF [HOCOMOCO, JASPAR, ReMap, DoRothEA confidence C]; REST, TEAD4, TFAP4 [JASPAR, ReMap, DoRothEA confidence C]
- Phosphorylation at Ser536 by AKT2 [Reactome]; AKT1 [Reactome]; AKT3 [Reactome]
- Phosphorylation at Ser538 by AKT2 [Reactome]; AKT1 [Reactome]; AKT3 [Reactome]